A KEGG organism pathway
Organism: Cupriavidus taiwanensis (Prokaryotes > Bacteria > Betaproteobacteria > Cupriavidus)
Derived from the reference map by orthology, which does not show that the pathway is active here.

Reactions
L-Glutamate => L-Glutamyl 5-phosphate. ATP + L-Glutamate <=> ADP + L-Glutamyl 5-phosphate (R00239, EC 2.7.2.11). Catalysed by glutamate 5-kinase: proB (RALTA_A2702).
L-Glutamyl 5-phosphate => L-Glutamate 5-semialdehyde. L-Glutamate 5-semialdehyde + Orthophosphate + NADP+ <=> L-Glutamyl 5-phosphate + NADPH + H+ (R03313, EC 1.2.1.41). Catalysed by glutamate-5-semialdehyde dehydrogenase: proA (RALTA_A2612).

Name of this pathway: Carbapenem biosynthesis - Cupriavidus taiwanensis
KEGG pathway cti00332
Class: Metabolism > Biosynthesis of other secondary metabolites
